One subsystem of EMBL GEMs Amycolatopsis jejuensis NRRL B 24427, a genome-scale metabolic model of Amycolatopsis jejuensis NRRL B 24427: 42 reactions and 49 genes.
The model file names no subsystems; reactions are grouped by the subsystem or pathway that their identifiers have in BiGG, VMH, KEGG or MetaCyc, so a group may be only a fragment of its pathway.

- N2-Acetyl-L-ornithine + H2O -> Acetate + Ornithine in the cytosol. Acetylornithine deacetylase (EC 3.5.1.16), encoded by WP_033287912.1 or WP_033290200.1 or WP_033290902.1 or WP_033294155.1.
- Carbamoyl phosphate + Ornithine <-> L-Citrulline + H+ + Phosphate in the cytosol. Ornithine carbamoyltransferase (EC 2.1.3.3), encoded by WP_033296261.1.
- L-Aspartate + ATP + L-Citrulline -> AMP + N(omega)-(L-Arginino)succinate + H+ + Diphosphate in the cytosol. Argininosuccinate synthase (EC 6.3.4.5), encoded by WP_033294209.1.
- N(omega)-(L-Arginino)succinate <-> L-Arginine + Fumarate in the cytosol. Argininosuccinate lyase (EC 4.3.2.1), encoded by WP_033294209.1 or WP_033296258.1.
- L-Arginine + Pyruvate <-> L-Alanine + 2-Oxoarginine in the cytosol. L Arginine pyruvate transaminase (EC 2.6.1.84), encoded by WP_084144635.1.
- H+ + 2-Oxoarginine -> CO2 + 4-Guanidinobutanal in the cytosol. Oxoarginine decarboxylase (EC 4.1.1.75), encoded by WP_051792532.1.
- H2O + NAD+ + 4-Guanidinobutanal -> 2 H+ + NADH + 4 Guanidinobutanoate in the cytosol. 4 Guanidinobutanoate (EC 1.2.1.54), encoded by WP_051791492.1.
- H2O + 4 Guanidinobutanoate -> 4-Aminobutanoate + Urea in the cytosol. 4-Guanidinobutanoate amidinohydrolase (EC 3.5.3.7), encoded by WP_033291594.1.
- 4-Aminobutanoate + 2-Oxoglutarate -> L-Glutamate + Succinic semialdehyde in the cytosol. 4-aminobutyrate transaminase (EC 2.6.1.19), encoded by WP_033293888.1 or WP_033295036.1 or WP_084145484.1.
- Acetyl-CoA + L-Glutamate -> N-Acetyl-L-glutamate + CoA + H+ in the cytosol. N-acetylglutamate synthase (EC 2.3.1.1), encoded by WP_033292371.1 or WP_033296264.1.
- N-Acetyl-L-glutamate + ATP -> N-Acetyl-L-glutamyl 5-phosphate + ADP in the cytosol. Acetylglutamate kinase (EC 2.7.2.8), encoded by WP_033296263.1.
- N-Acetyl-L-glutamate 5-semialdehyde + NADP+ + Phosphate <-> N-Acetyl-L-glutamyl 5-phosphate + H+ + NADPH in the cytosol. N-acetyl-g-glutamyl-phosphate reductase (EC 1.2.1.38), encoded by WP_033296265.1.
- N2-Acetyl-L-ornithine + 2-Oxoglutarate <-> N-Acetyl-L-glutamate 5-semialdehyde + L-Glutamate in the cytosol. Acetylornithine transaminase (EC 2.6.1.11), encoded by WP_033295428.1 or WP_033296262.1.
- N-Acetyl-L-glutamate 5-semialdehyde + H2O -> Acetate + L-Glutamate 5-semialdehyde in the cytosol. N-acetylornithine deacetylase, encoded by WP_033287912.1 or WP_033290200.1 or WP_033294155.1.
- L-Glutamate 5-semialdehyde -> 1-Pyrroline-5-carboxylate + H+ + H2O in the cytosol. L-glutamate 5-semialdehyde dehydratase (spontaneous), spontaneous (no gene).
- 1-Pyrroline-5-carboxylate + 2 H2O + NAD+ -> L-Glutamate + H+ + NADH in the cytosol. 1-pyrroline-5-carboxylate dehydrogenase (EC 1.5.1.12), encoded by WP_033291620.1.
- ATP + L-Glutamate -> ADP + L-Glutamate 5-phosphate in the cytosol. Glutamate 5-kinase (EC 2.7.2.11), encoded by WP_033290569.1.
- L-Glutamate 5-phosphate + H+ + NADPH -> L-Glutamate 5-semialdehyde + NADP+ + Phosphate in the cytosol. Glutamate-5-semialdehyde dehydrogenase (EC 1.2.1.41), encoded by WP_033292211.1.
- L-Glutamate 5-phosphate + H+ + NADH -> L-Glutamate 5-semialdehyde + NAD+ + Phosphate in the cytosol. Glutamate 5 semialdehyde dehydrogenase (EC 1.2.1.41), encoded by WP_033292211.1.
- L-Glutamate + 2-keto-4-methylthiobutyrate -> 2-Oxoglutarate + L-Methionine in the cytosol. 2-keto-4-methylthiobutyrate transamination (EC 2.6.1.5, 2.6.1.57), encoded by WP_033292561.1.
- 2-Oxoglutarate + Ornithine -> L-Glutamate + L-Glutamate 5-semialdehyde in the cytosol. Ornithine transaminase (EC 2.6.1.13), encoded by WP_033291632.1.
- 2-Oxoglutarate + Putrescine -> 4-Aminobutanal + L-Glutamate in the cytosol. Putrescine Transaminase (EC 2.6.1.82), encoded by WP_033293888.1.
- 4-Aminobutanal + H2O + NAD+ -> 4-Aminobutanoate + 2 H+ + NADH in the cytosol. Aminobutyraldehyde dehydrogenase (EC 1.2.1.3), encoded by WP_033288782.1 or WP_033295033.1.
- 1-Pyrroline-5-carboxylate + 2 H+ + NADPH -> NADP+ + L-Proline in the cytosol. Pyrroline-5-carboxylate reductase (EC 1.5.1.2), encoded by WP_033291066.1 or WP_051791853.1.
- FAD + L-Proline -> 1-Pyrroline-5-carboxylate + FADH2 + H+ in the cytosol. Proline dehydrogenase (EC 1.5.99.8), encoded by WP_033291621.1.
- 1-Pyrroline-5-carboxylate + 2 H+ + NADH -> NAD+ + L-Proline in the cytosol. Pyrroline-5-carboxylate reductase(nadh) (EC 1.5.99.8), encoded by WP_033291066.1 or WP_051791853.1.
- H+ + NADH + Succinic semialdehyde <-> Gamma-hydroxybutyrate + NAD+ in the cytosol. Gamma-hydroxybutyrate dehydrogenase (NADH) (EC 1.1.1.61), encoded by WP_033292685.1 or WP_033294945.1.
- H2O + NAD+ + Succinic semialdehyde -> 2 H+ + NADH + Succinate in the cytosol. Succinate-semialdehyde dehydrogenase (NAD) (EC 1.2.1.24), encoded by WP_033291795.1 or WP_033292685.1 or WP_033293889.1 or (WP_033290797.1 and WP_033295726.1).
- H2O + NADP+ + Succinic semialdehyde -> 2 H+ + NADPH + Succinate in the cytosol. Succinate-semialdehyde dehydrogenase (NADP) (EC 1.2.1.79), encoded by WP_033288105.1 or WP_033290797.1 or WP_033291795.1 or WP_033293889.1 or WP_033294322.1 or WP_033294548.1 or WP_033295726.1 or (WP_033290797.1 and WP_033295726.1).
- Ornithine -> Ammonium + L-Proline in the cytosol. Ornithine cyclodeaminase (EC 4.3.1.12), encoded by WP_084144789.1.
- H+ + Ornithine -> CO2 + Putrescine in the cytosol. Ornithine Decarboxylase (EC 4.1.1.17), encoded by WP_051791567.1.
- S-Adenosylmethioninamine + Putrescine -> 5-Methylthioadenosine + H+ + Spermidine in the cytosol. Spermidine synthase (EC 2.5.1.16), encoded by WP_033290154.1 or WP_033295188.1.
- 5-Methylthioadenosine + Phosphate -> Adenine + 5-Methylthio-5-deoxy-D-ribose 1-phosphate in the cytosol. 5  methylthioadenosine phosphorylase (EC 2.4.2.28), no gene assigned.
- 5-Methylthio-5-deoxy-D-ribose 1-phosphate <-> 5-Methylthio-5-deoxy-D-ribulose 1-phosphate in the cytosol. 5-methylthioribose-1-phosphate isomerase (EC 5.3.1.23), encoded by WP_033292253.1.
- 5-Methylthio-5-deoxy-D-ribulose 1-phosphate -> H2O + 2,3-diketo-5-methylthio-1-phosphopentane in the cytosol. 5-Methylthio-5-deoxy-D-ribulose 1-phosphate dehydratase (EC 4.2.1.109), no gene assigned.
- 3 H2O + 2 NAD+ + 2,3-diketo-5-methylthio-1-phosphopentane -> Formate + 4 H+ + 2 NADH + Phosphate + 2-keto-4-methylthiobutyrate in the cytosol. 2,3-diketo-5-methylthio-1-phosphopentane degradation reaction, no gene assigned.
- ATP + Reduced glutathione + Spermidine -> ADP + Glutathionylspermidine + H+ + Phosphate in the cytosol. Glutathionylspermidine synthetase (EC 6.3.1.8, 6.3.1.9), encoded by WP_033292095.1.
- Glutathionylspermidine + H2O -> Reduced glutathione + Spermidine in the cytosol. Glutathionylspermidine amidase (EC 3.5.1.-, 3.5.1.78), encoded by WP_033292095.1.
- S-Adenosyl-L-methionine + H+ -> S-Adenosylmethioninamine + CO2 in the cytosol. Adenosylmethionine decarboxylase (EC 4.1.1.50), no gene assigned.
- Agmatine + H2O -> Putrescine + Urea in the cytosol. Agmatinase (EC 3.5.3.11), encoded by WP_033291594.1 or WP_033295266.1.
- H2O + L-Prolinylglycine -> Glycine + L-Proline in the cytosol. Aminopeptidase (pro-gly), encoded by WP_033295549.1.
- 2 ATP + L-Glutamine + H2O + Bicarbonate -> 2 ADP + Carbamoyl phosphate + L-Glutamate + 2 H+ + Phosphate in the cytosol. Carbamoyl-phosphate synthase (glutamine-hydrolysing) (EC 6.3.5.5), encoded by WP_033291672.1 or WP_033291673.1.

Subsystem: Arginine and proline metabolism